Organism: Penaeus vannamei. Proteins placed by automatic annotation (unreviewed entries).

Member: glycogen(starch) synthase (EC 2.4.1.11). Genes: C7M84_001800 (A0A423TSU1)
  [(1->4)-alpha-D-glucosyl](n) + UDP-alpha-D-glucose = [(1->4)-alpha-D-glucosyl](n+1) + UDP + H(+) [RHEA:18549]
Member: UTP--glucose-1-phosphate uridylyltransferase (EC 2.7.7.9). Genes: C7M84_008895 (A0A3R7MTP4), C7M84_021749 (A0A3R7PVK4)
  alpha-D-glucose 1-phosphate + UTP + H(+) = UDP-alpha-D-glucose + diphosphate [RHEA:19889]

Pathway: glycogen biosynthesis (glycan biosynthesis) in Penaeus vannamei.
